Carbon fixation pathways in prokaryotes - Spiribacter roseus
KEGG pathway sros00720
Organism: Spiribacter roseus (Prokaryotes > Bacteria > other Gammaproteobacteria > Spiribacter)
The steps and any description are KEGG's general ones. This genome's genes are matched to them by orthology.
Class: Metabolism > Energy metabolism

Carbon fixation is an important pathway for autotrophs living in various environments. Plants and cyanobacteria fix CO2 as organic compounds using solar energy mainly by the reductive pentose phosphate cycle (also called Calvin cycle, Calvin-Benson cycle, or Calvin-Benson-Bassham cycle). There are, at least, five additional carbon fixation pathways known to exist in autotrophic bacteria and archaea, which differ in reducing compounds, energy source, and oxygen sensitivity of enzymes. (i) The reductive citric acid cycle (Arnon-Buchanan cycle) is found in microaerophiles and anaerobes, such as green sulfur bacteria. In one complete turn of this cycle, four molecules of CO2 are fixed by the enzymes that are sensitive to oxygen, resulting in the production of one molecule of oxaloacetate, which is itself an intermediate of the cycle. (ii) The reductive acetyl-CoA pathway (Wood-Ljungdahl pathway) is found in strictly anaerobic bacteria and archaea (Proteobacteria, Planctomycetes, Spirochaetes, and Euryarchaeota), some of which are methane-forming. A bifunctional enzyme, carbon monoxide dehydrogenase/acetyl-CoA synthase, catalyzes the reactions from CO2 to CO and from CO2 to a methyl group, and then to generate acetyl-CoA. (iii) The 3-hydroxypropionate bicycle is found in some green non-sulphur bacteria of the family Chloroflexaceae. In one complete turn of this bicycle, three molecules of bicarbonate are converted into one molecule of pyruvate. In addition, this bicycle provides the secondary benefit of useful intermediates for biosynthesis: acetyl-CoA, glyoxylate, and succinyl-CoA. (iv) The hydroxypropionate-hydroxybutyrate cycle is found in aerobic Crenarchaeota, Acidianus, Metallosphaera, and Sulfolobales. Some of the intermediates and the carboxylation reactions are the same as in the 3-hydroxypropionate bicycle. One complete turn of this cycle generates two molecules of acetyl-CoA, one of which is reutilized in the the cycle and the other is removed for cell material biosynthesis. (v) The dicarboxylate-hydroxybutyrate cycle was named after its intermediates: succinate (a kind of dicarboxylate) and hydroxybutyrate. This cycle has been found only in Ignicoccus hospitals, a strictly anaerobic hyperthermophilic archaea. Recent genome study suggests that this cycle may exist in Desulfurococcales (to which Ignicoccus belongs) and Thermoproteales (a taxon close to the origin of archaea). The first half of the cycle, from acetyl-CoA to succinate-CoA, corresponds to the reductive citric acid cycle and the latter half of the cycle, from succinate-CoA to two molecules of acetyl-CoA, corresponds to the hydroxypropionate-hydroxybutyrate cycle.

Reductive citrate cycle (Arnon-Buchanan cycle) (module M00173, partly present):
1) Acetyl-CoA => Pyruvate. Reaction R01196 or R10866. No gene is listed for this step.
2) Pyruvate => Phosphoenolpyruvate. ATP + Pyruvate + H2O <=> AMP + Phosphoenolpyruvate + Orthophosphate (R00199, EC 2.7.9.2). Catalysed by pyruvate, water dikinase: BBH56_05110.
3) Phosphoenolpyruvate => Oxaloacetate. Orthophosphate + Oxaloacetate <=> H2O + Phosphoenolpyruvate + CO2 (R00345, EC 4.1.1.31). Catalysed by phosphoenolpyruvate carboxylase: BBH56_00200.
4) Oxaloacetate => (S)-Malate. (S)-Malate + NAD+ <=> Oxaloacetate + NADH + H+ (R00342, EC 1.1.1.37). Catalysed by malate dehydrogenase: BBH56_07380.
5) (S)-Malate <=> Fumarate. (S)-Malate <=> Fumarate + H2O (R01082, EC 4.2.1.2). Catalysed by fumarate hydratase, class II: aspA (BBH56_03750).
6) Fumarate <=> Succinate. Quinone + Succinate <=> Hydroquinone + Fumarate (R02164, EC 1.3.5.1). Catalysed by succinate dehydrogenase flavoprotein subunit: BBH56_05445; succinate dehydrogenase iron-sulfur subunit: BBH56_05440; succinate dehydrogenase cytochrome b subunit: BBH56_05455; succinate dehydrogenase membrane anchor subunit: BBH56_05450.
7) Succinate => Succinyl-CoA. ATP + Succinate + CoA <=> ADP + Orthophosphate + Succinyl-CoA (R00405, EC 6.2.1.5). Catalysed by succinyl-CoA synthetase alpha subunit: BBH56_01115; succinyl-CoA synthetase beta subunit: BBH56_01110.
8) Succinyl-CoA => 2-Oxoglutarate. Reaction R01197. No gene is listed for this step.
9) 2-Oxoglutarate => Isocitrate. Isocitrate + NADP+ <=> 2-Oxoglutarate + CO2 + NADPH + H+ (R00267, EC 1.1.1.42). Catalysed by isocitrate dehydrogenase: BBH56_03635.
10) Isocitrate => cis-Aconitate. Isocitrate <=> cis-Aconitate + H2O (R01900, EC 4.2.1.3). Catalysed by aconitate hydratase A / 2-methylisocitrate dehydratase: BBH56_05875.
11) cis-Aconitate => Citrate. Citrate <=> cis-Aconitate + H2O (R01325, EC 4.2.1.3). Catalysed by aconitate hydratase A / 2-methylisocitrate dehydratase: BBH56_05875.
12) Citrate => (3S)-Citryl-CoA. Reaction R01322. No gene is listed for this step.
13) (3S)-Citryl-CoA => Oxaloacetate + Acetyl-CoA. Reaction R00354. No gene is listed for this step.

Further reactions:
  Acetyl-CoA => Malonyl-CoA. ATP + Acetyl-CoA + HCO3- <=> ADP + Orthophosphate + Malonyl-CoA (R00742, EC 6.4.1.2). Catalysed by acetyl-CoA carboxylase, biotin carboxylase subunit: BBH56_09180; acetyl-CoA carboxylase carboxyl transferase subunit alpha: BBH56_04275; acetyl-CoA carboxylase carboxyl transferase subunit beta: BBH56_06455; acetyl-CoA carboxylase biotin carboxyl carrier protein: BBH56_09185.
  Acetoacetyl-CoA => Acetyl-CoA. 2 Acetyl-CoA <=> CoA + Acetoacetyl-CoA (R00238, EC 2.3.1.9). Catalysed by acetyl-CoA C-acetyltransferase: BBH56_01270.
  10-Formyltetrahydrofolate => 5,10-Methenyltetrahydrofolate. 5,10-Methenyltetrahydrofolate + H2O <=> 10-Formyltetrahydrofolate + H+ (R01655, EC 3.5.4.9). Catalysed by methylenetetrahydrofolate dehydrogenase (NADP+) / methenyltetrahydrofolate cyclohydrolase: BBH56_01985.
  5,10-Methenyltetrahydrofolate => 5,10-Methylenetetrahydrofolate. 5,10-Methylenetetrahydrofolate + NADP+ <=> 5,10-Methenyltetrahydrofolate + NADPH (R01220, EC 1.5.1.5). Catalysed by methylenetetrahydrofolate dehydrogenase (NADP+) / methenyltetrahydrofolate cyclohydrolase: BBH56_01985.
  Acetyl-CoA <=> Acetyl phosphate. Acetyl-CoA + Orthophosphate <=> CoA + Acetyl phosphate (R00230, EC 2.3.1.8). Catalysed by phosphate acetyltransferase: BBH56_04810.
  Acetate => Acetyl-CoA. ATP + Acetate + CoA <=> AMP + Diphosphate + Acetyl-CoA (R00235, EC 6.2.1.1). Catalysed by acetyl-CoA synthetase: BBH56_02470.
